L-threonine biosynthesis in Amycolatopsis vancoresmycina DSM 44592

Class: Amino-acid biosynthesis. Proteins placed by automatic annotation (unreviewed entries).

Sub-pathway: L-threonine from L-aspartate
Step 2 of 5: aspartate-semialdehyde dehydrogenase (EC 1.2.1.11). Genes: asd (H480_43875, R1HH23)
  L-aspartate 4-semialdehyde + phosphate + NADP(+) = 4-phospho-L-aspartate + NADPH + H(+) [RHEA:24284]
Step 3 of 5: homoserine dehydrogenase (EC 1.1.1.3). Genes: H480_18511 (R1G6J3)
  L-homoserine + NAD(+) = L-aspartate 4-semialdehyde + NADH + H(+) [RHEA:15757]
  L-homoserine + NADP(+) = L-aspartate 4-semialdehyde + NADPH + H(+) [RHEA:15761]
Step 5 of 5: threonine synthase (EC 4.2.3.1). Genes: H480_18516 (R1I9J4)
  O-phospho-L-homoserine + H2O = L-threonine + phosphate [RHEA:10840]
